A KEGG organism pathway
Organism: Marinitoga sp. 1137 (Prokaryotes > Bacteria > Thermotogota > Marinitoga)
The steps and any description are KEGG's general ones. This genome's genes are matched to them by orthology.

Reaction sequence 1:
(1) D-Glucose 1-phosphate => dTDP-glucose. dTTP + D-Glucose 1-phosphate <=> Diphosphate + dTDP-glucose (R02328, EC 2.7.7.24). Catalysed by glucose-1-phosphate thymidylyltransferase: LN42_06475, LN42_09975.
(2) dTDP-glucose => dTDP-4-oxo-6-deoxy-D-glucose. dTDP-glucose <=> dTDP-4-oxo-6-deoxy-D-glucose + H2O (R06513, EC 4.2.1.46). Catalysed by dTDP-glucose 4,6-dehydratase: LN42_06460.
(3) dTDP-4-oxo-6-deoxy-D-glucose <=> dTDP-4-dehydro-beta-L-rhamnose (R06514, EC 5.1.3.13). Catalysed by dTDP-4-dehydrorhamnose 3,5-epimerase: LN42_06470.
(4) dTDP-4-dehydro-beta-L-rhamnose => dTDP-L-rhamnose. dTDP-L-rhamnose + NADP+ <=> dTDP-4-dehydro-beta-L-rhamnose + NADPH + H+ (R02777, EC 1.1.1.133). Catalysed by dTDP-4-dehydrorhamnose reductase: LN42_06465.

Compounds on the reference map, across all species:
D-Glucose 1-phosphate; dTDP-4-dehydro-beta-L-rhamnose; dTDP-glucose; dTDP-6-deoxy-beta-L-talose; dTDP-L-rhamnose; dTDP-4-amino-4,6-dideoxy-D-glucose; dTDP-D-glucuronate; dTDP-3,4-dioxo-2,6-dideoxy-D-glucose; dTDP-D-fucose; dTDP-4-dimethylamino-4,6-dideoxy-5-C-methyl-D-allose; dTDP-4-oxo-5-C-methyl-L-rhamnose; dTDP-4-amino-4,6-dideoxy-5-C-methyl-D-allose; dTDP-4-oxo-6-deoxy-D-glucose; dTDP-3-oxo-6-deoxy-D-glucose; dTDP-3-oxo-4,6-dideoxy-D-glucose; dTDP-3-amino-3,4,6-trideoxy-D-glucose; dTDP-D-desosamine; dTDP-6-deoxy-D-allose; dTDP-3-methyl-4-oxo-2,6-dideoxy-L-allose; dTDP-L-mycarose; Maltol; dTDP-L-megosamine; dTDP-L-olivose; dTDP-L-oleandrose; dTDP-4-oxo-2,6-dideoxy-D-glucose; dTDP-3-amino-3,6-dideoxy-D-glucose; dTDP-4-oxo-6-deoxy-D-allose; dTDP-4-oxo-2,6-dideoxy-L-mannose; dTDP-4-oxo-2,6-dideoxy-D-allose; dTDP-D-mycaminose; dTDP-3-amino-2,3,6-trideoxy-4-keto-D-glucose; dTDP-5-dimethyl-L-lyxose; dTDP-3-oxo-2,6-dideoxy-D-glucose; dTDP-2,6-dideoxy-D-kanosamine; dTDP-D-angolosamine; dTDP-4-oxo-2,3,6-trideoxy-D-glucose; dTDP-4-amino-2,3,4,6-tetradeoxy-D-glucose; dTDP-D-forosamine; dTDP-3-methyl-4-oxo-2,6-dideoxy-D-glucose; dTDP-3-amino-3,6-dideoxy-alpha-D-galactopyranose; dTDP-3-dimethylamino-3,6-dideoxy-alpha-D-galactopyranose; dTDP-3-dehydro-6-deoxy-alpha-D-galactopyranose; dTDP-3-acetamido-3,6-dideoxy-alpha-D-galactopyranose; dTDP-alpha-D-fucofuranose; dTDP-3-O-methyl-4-oxo-2,6-dideoxy-L-mannose; dTDP-3-N,N-dimethylamino-2,3,6-trideoxy-4-keto-D-glucose; dTDP-3-N,N-dimethylamino-4-oxo-2,3,6-trideoxy-L-allose; dTDP-4-hydroxyamino-4,6-dideoxy-alpha-D-glucose; dTDP-4-deoxy-4-thio-alpha-D-digitoxose; dTDP-3-O-methyl-beta-L-rhamnose; dTDP-4-oxo-alpha-D-xylose; dTDP-4-oxo-2-deoxy-alpha-D-pentos-2-ene; dTDP-4-oxo-2-deoxy-beta-L-xylose; dTDP-4-amino-2,4-dideoxy-beta-L-xylose; dTDP-4-methylamino-2,4-dideoxy-beta-L-xylose; dTDP-4-ethylamino-3-O-methyl-2,4-dideoxy-L-threo-pentopyranose; dTDP-3-methyl-4-oxo-alpha-D-ribopyranose; dTDP-madurosamine

The pathway described above: Polyketide sugar unit biosynthesis - Marinitoga sp. 1137
KEGG pathway marn00523
Class: Metabolism > Metabolism of terpenoids and polyketides

Modules complete in this genome:
dTDP-L-Rha biosynthesis, Glc-1P => dTDP-L-Rha (M00793)

Related pathways:
Amino sugar and nucleotide sugar metabolism; Streptomycin biosynthesis
